One subsystem of 480035.4 (emmamglass/ProbioticsAndWomensHealth), a genome-scale metabolic model of Nocardia wallacei: 13 reactions and 26 genes.
The model file names no subsystems; reactions are grouped by the subsystem or pathway that their identifiers have in BiGG, VMH, KEGG or MetaCyc, so a group may be only a fragment of its pathway.
Gene identifiers with a prefix, such as mil:ML5_4286, appear to be sequence matches in KEGG and can belong to other species.

reaction | equation | compartment | EC | gene rule | PMID
Stachyose Fructohydrolase | Stachyose + H2O ⇌ Manninotriose + D-Fructose | cytosol | 3.2.1.26 | mil:ML5_4286 | -
Sucrose Alpha-Glucohydrolase | H2O + Sucrose ⇌ D-Fructose + ALPHA-D-GLUCOSE | cytosol | 3.2.1.10, 3.2.1.20, 3.2.1.26 | mil:ML5_4286 or ntp:CRH09_09790 or dco:SAMEA4475696_1400 | -
Raffinose Fructohydrolase | Melitose + H2O ⇌ Melibiose + D-Fructose | cytosol | 3.2.1.26 | mil:ML5_4286 | -
4-epimerase | UDP-glucose ⇌ UDP-galactose | cytosol | 5.1.3.2 | ntp:CRH09_24685 or nno:NONO_c70350 or nbr:O3I_041325 or shyd:CJD35_10620 or nfa:NFA_20820 or kfl:Kfla_2495 or nhl:Nhal_3621 or ncy:NOCYR_2961 or pot:E2E27_15480 or zpa:C3497_12375 or mtu:Rv0806c or bsol:FSW04_18620 or rsh:Rsph17029_2305 or mit:OCO_24970 or dwd:DSCW_66420 | -
UDP-D-galactopyranose furanomutase | UDP-galactose ⇌ UDP-D-galacto-1,4-furanose | cytosol | 5.4.99.9 | nod:FOH10_30850 | -
UDPglucose:alpha-D-galactose-1-phosphate uridylyltransferase | UDP-glucose + D-Galactose 1-phosphate ⇌ UDP-galactose + Glucose-1-phosphate | cytosol | 2.7.7.12 | ntp:CRH09_29035 | -
ATP:D-galactose 1-phosphotransferase | Galactose + ATP ⇌ D-Galactose 1-phosphate + ADP + H+ | cytosol | 2.7.1.6 | ntp:CRH09_29040 | -
ATP:D-tagatose-6-phosphate 1-phosphotransferase | D-Tagatose 6-phosphate + ATP ⇌ ADP + H+ + D-Tagatose 1,6-biphosphate | cytosol | 2.7.1.11, 2.7.1.144, 2.7.1.56 | ntp:CRH09_37325 or nno:NONO_c48820 or ntp:CRH09_28585 | -
D-Tagatose 1,6-Bisphosphate D-Glyceraldehyde-3-Phosphate-Lyase (Glycerone-Phosphate-Forming) | D-Tagatose 1,6-biphosphate ⇌ Glycerone-phosphate + Glyceraldehyde3-phosphate | cytosol | 4.1.2.40 | sus:Acid_1436 | -
CTP:D-Tagatose 6-phosphate 1-phosphotransferase | CTP + D-Tagatose 6-phosphate ⇌ H+ + CDP + D-Tagatose 1,6-biphosphate | cytosol | 2.7.1.11 | nno:NONO_c48820 | -
ITP:D-Tagatose 6-phosphate 1-phosphotransferase | ITP + D-Tagatose 6-phosphate ⇌ H+ + IDP + D-Tagatose 1,6-biphosphate | cytosol | 2.7.1.11 | nno:NONO_c48820 | -
UTP:D-Tagatose 6-phosphate 1-phosphotransferase | UTP + D-Tagatose 6-phosphate ⇌ UDP + H+ + D-Tagatose 1,6-biphosphate | cytosol | 2.7.1.11 | nno:NONO_c48820 | -
Galactose Oxidase | H2O + O2 + Galactose → D-Galactonate + H2O2 + H+ | cytosol | 1.1.3.9 | msd:MYSTI_05030 | -

Subsystem: Galactose metabolism